Organism: Solanum tuberosum
Source: MapMan bin assignment (Mercator4 v7, UniTato)

Molecular *(HIP1/2) (5):
Soltu.DM.03G032790, Soltu.DM.03G032820, Soltu.DM.03G032840, Soltu.DM.08G025550, Soltu.DM.S000130

Complex (13):
Soltu.DM.03G023300, Soltu.DM.03G023440, Soltu.DM.04G036710, Soltu.DM.05G001570, Soltu.DM.06G006550, Soltu.DM.06G013460, Soltu.DM.06G013540, Soltu.DM.07G015790, Soltu.DM.07G027620, Soltu.DM.08G004460, Soltu.DM.10G001010, Soltu.DM.11G025340, Soltu.DM.12G021000

Molecular *(P23) (5):
Soltu.DM.10G025980, Soltu.DM.09G023370, Soltu.DM.04G028180, Soltu.DM.11G026070, Soltu.DM.12G007350

Molecular *(TPR2) (1):
Soltu.DM.09G018830

Molecular *(AHA) (1):
Soltu.DM.10G029020

Molecular *(NUDC1/2) (4):
Soltu.DM.09G029330, Soltu.DM.06G013740, Soltu.DM.03G022580, Soltu.DM.09G029340

Molecular *(NMIG1) (1):
Soltu.DM.06G032250

Molecular *(TPR3) (1):
Soltu.DM.09G024930

Of activity *(HOP1/2/3) (3):
Soltu.DM.08G000410, Soltu.DM.08G025460, Soltu.DM.08G000500

Of activity *(TPR15/16) (3):
Soltu.DM.11G019380, Soltu.DM.04G011530, Sotub11g023160

MapMan bin: Protein homeostasis > protein quality control > Hsp90 chaperone system
Identifier: 19.1.6
Parent bin: Protein homeostasis > protein quality control
Child terms with annotated genes: Protein homeostasis > protein quality control > Hsp90 chaperone system > molecular co-chaperone *(HIP1/2) (5); Protein homeostasis > protein quality control > Hsp90 chaperone system > Hsp90-SGT1-RAR1 chaperone complex (13); Protein homeostasis > protein quality control > Hsp90 chaperone system > molecular co-chaperone *(P23) (5); Protein homeostasis > protein quality control > Hsp90 chaperone system > molecular co-chaperone *(TPR2) (1); Protein homeostasis > protein quality control > Hsp90 chaperone system > molecular co-chaperone *(AHA) (1); Protein homeostasis > protein quality control > Hsp90 chaperone system > molecular co-chaperone *(NUDC1/2) (4); Protein homeostasis > protein quality control > Hsp90 chaperone system > molecular co-chaperone *(NMIG1) (1); Protein homeostasis > protein quality control > Hsp90 chaperone system > molecular co-chaperone *(TPR3) (1); Protein homeostasis > protein quality control > Hsp90 chaperone system > co-chaperone of Hsp90/Hsp70 activity *(HOP1/2/3) (3); Protein homeostasis > protein quality control > Hsp90 chaperone system > co-chaperone of Hsp90/Hsp70 activity *(TPR15/16) (3)
